# Nitrotoluene degradation - Pseudomonas benzopyrenica
KEGG pathway pben00633
Organism: Pseudomonas benzopyrenica (Prokaryotes > Bacteria > other Gammaproteobacteria > Pseudomonas)
Derived from the reference map by orthology, which does not show that the pathway is active here.
Only part of this genome's gene assignments is listed here.
Class: Metabolism > Xenobiotics biodegradation and metabolism

Reactions
- Trinitrotoluene => 4-Hydroxylamino-2,6-dinitrotoluene. Trinitrotoluene + 2 NADPH + 2 H+ <=> 4-Hydroxylamino-2,6-dinitrotoluene + 2 NADP+ + H2O (R08014, EC 1.-.-.-). Catalysed by nitroreductase / dihydropteridine reductase: nfsB (V6W80_00825).
- Trinitrotoluene => 4-Hydroxylamino-2,6-dinitrotoluene. Trinitrotoluene + 2 NADH + 2 H+ <=> 4-Hydroxylamino-2,6-dinitrotoluene + 2 NAD+ + H2O (R08017, EC 1.-.-.-). Catalysed by nitroreductase / dihydropteridine reductase: nfsB.
- Trinitrotoluene => 2-Hydroxylamino-4,6-dinitrotoluene. Trinitrotoluene + 2 NADH + 2 H+ <=> 2-Hydroxylamino-4,6-dinitrotoluene + 2 NAD+ + H2O (R08042, EC 1.-.-.-). Catalysed by nitroreductase / dihydropteridine reductase: nfsB.
